Organism: Helianthus annuus
Source: MapMan bin assignment (PLAZA 5.0)

Genes assigned to this bin (1):
- HanXRQChr06g0171111

MapMan bin: Protein homeostasis > proteolysis > serine-type peptidase activities > chloroplast Clp-type protease complex > adaptor component ClpS
Identifier: 19.4.2.9.6
Parent bin: Protein homeostasis > proteolysis > serine-type peptidase activities > chloroplast Clp-type protease complex
